Pathway: Pantothenate and CoA biosynthesis - Salimicrobium jeotgali
KEGG pathway sje00770
Organism: Salimicrobium jeotgali (Prokaryotes > Bacteria > Bacilli > Salimicrobium)
Genes are placed on KEGG's reference pathway by orthology. The organism may not use every step.
Class: Metabolism > Metabolism of cofactors and vitamins

[Coenzyme A biosynthesis, pantothenate => CoA (module M00120, complete in this genome)]
(1) Pantothenate => D-4'-Phosphopantothenate. ATP + Pantothenate <=> ADP + D-4'-Phosphopantothenate (R03018, EC 2.7.1.33). Catalysed by type III pantothenate kinase: AAV35_013355.
(2) D-4'-Phosphopantothenate => (R)-4'-Phosphopantothenoyl-L-cysteine. CTP + D-4'-Phosphopantothenate + L-Cysteine <=> CMP + Diphosphate + (R)-4'-Phosphopantothenoyl-L-cysteine (R04231, EC 6.3.2.5). Catalysed by phosphopantothenoylcysteine decarboxylase / phosphopantothenate---cysteine ligase: AAV35_007340.
(3) (R)-4'-Phosphopantothenoyl-L-cysteine => Pantetheine 4'-phosphate. (R)-4'-Phosphopantothenoyl-L-cysteine <=> Pantetheine 4'-phosphate + CO2 (R03269, EC 4.1.1.36). Catalysed by phosphopantothenoylcysteine decarboxylase / phosphopantothenate---cysteine ligase: AAV35_007340.
(4) Pantetheine 4'-phosphate <=> Dephospho-CoA. ATP + Pantetheine 4'-phosphate <=> Diphosphate + Dephospho-CoA (R03035, EC 2.7.7.3). Catalysed by pantetheine-phosphate adenylyltransferase: AAV35_007545.
(5) Dephospho-CoA => CoA. ATP + Dephospho-CoA <=> ADP + CoA (R00130, EC 2.7.1.24). Catalysed by dephospho-CoA kinase: AAV35_004720.

[Further reactions]
2-Dehydropantoate <=> (R)-Pantoate. (R)-Pantoate + NADP+ <=> 2-Dehydropantoate + NADPH + H+ (R02472, EC 1.1.1.169). Catalysed by 2-dehydropantoate 2-reductase: AAV35_010260.
L-Valine <=> 3-Methyl-2-oxobutanoic acid. L-Valine + 2-Oxoglutarate <=> 3-Methyl-2-oxobutanoic acid + L-Glutamate (R01214, EC 2.6.1.42). Catalysed by branched-chain amino acid aminotransferase: AAV35_008015, AAV35_008060.
3-Aminopropanal => beta-Alanine. 3-Aminopropanal + NAD+ + H2O <=> beta-Alanine + NADH + H+ (R00904, EC 1.2.1.3). Catalysed by aldehyde dehydrogenase (NAD+): AAV35_005870, AAV35_010790.
CoA + Apo-[acyl-carrier protein] => Acyl-carrier protein + Adenosine 3',5'-bisphosphate. CoA + Apo-[acyl-carrier protein] <=> Adenosine 3',5'-bisphosphate + Acyl-carrier protein (R01625, EC 2.7.8.7). Catalysed by holo-[acyl-carrier protein] synthase: AAV35_011810.
Pyruvate => (S)-2-Acetolactate. (S)-2-Acetolactate + CO2 <=> 2 Pyruvate (R00226, EC 2.2.1.6). Catalysed by acetolactate synthase I/II/III large subunit: AAV35_002825, AAV35_008010; acetolactate synthase I/III small subunit: AAV35_008005.
(S)-2-Acetolactate => (R)-2,3-Dihydroxy-3-methylbutanoate. (R)-2,3-Dihydroxy-3-methylbutanoate + NADP+ <=> (S)-2-Acetolactate + NADPH + H+ (R04439, EC 1.1.1.86). Catalysed by ketol-acid reductoisomerase: AAV35_008000.
(R)-2,3-Dihydroxy-3-methylbutanoate => 3-Methyl-2-oxobutanoic acid. (R)-2,3-Dihydroxy-3-methylbutanoate <=> 3-Methyl-2-oxobutanoic acid + H2O (R04441, EC 4.2.1.9). Catalysed by dihydroxy-acid dehydratase: AAV35_003590.
3-Ureidopropionate => beta-Alanine. 3-Ureidopropionate + H2O <=> beta-Alanine + CO2 + Ammonia (R00905, EC 3.5.1.6). Catalysed by beta-ureidopropionase / N-carbamoyl-L-amino-acid hydrolase: AAV35_008210.
Pantetheine => Pantetheine 4'-phosphate. ATP + Pantetheine <=> ADP + Pantetheine 4'-phosphate (R02971, EC 2.7.1.33). Catalysed by type III pantothenate kinase: AAV35_013355.
N-((R)-Pantothenoyl)-L-cysteine => (R)-4'-Phosphopantothenoyl-L-cysteine. ATP + N-((R)-Pantothenoyl)-L-cysteine <=> ADP + (R)-4'-Phosphopantothenoyl-L-cysteine (R04391, EC 2.7.1.33). Catalysed by type III pantothenate kinase: AAV35_013355.

[Modules complete in this genome]
Valine/isoleucine biosynthesis, pyruvate => valine / 2-oxobutanoate => isoleucine (M00019)
Coenzyme A biosynthesis, pantothenate => CoA (M00120)
